Coenzyme A biosynthesis in Sphingobium algorifonticola

Class: Cofactor biosynthesis. Proteins placed by automatic annotation (unreviewed entries).

Sub-pathway: CoA from (R)-pantothenate
Step 1 of 5: pantothenate kinase (EC 2.7.1.33). Genes: coaX (ENE74_10630, A0A437J6Y4)
  (R)-pantothenate + ATP = (R)-4'-phosphopantothenate + ADP + H(+) [RHEA:16373]
Step 3 of 5: phosphopantothenoylcysteine decarboxylase (EC 4.1.1.36); phosphopantothenate--cysteine ligase (CTP) (EC 6.3.2.5). Genes: coaBC (ENE74_05830, A0A437J8H0)
  N-[(R)-4-phosphopantothenoyl]-L-cysteine + H(+) = (R)-4'-phosphopantetheine + CO2 [RHEA:16793]
  (R)-4'-phosphopantothenate + L-cysteine + CTP = N-[(R)-4-phosphopantothenoyl]-L-cysteine + CMP + diphosphate + H(+) [RHEA:19397]
Step 4 of 5: pantetheine-phosphate adenylyltransferase (EC 2.7.7.3). Genes: coaD (ENE74_07790, A0A437J9E4)
  (R)-4'-phosphopantetheine + ATP + H(+) = 3'-dephospho-CoA + diphosphate [RHEA:19801]
Step 5 of 5: dephospho-CoA kinase (EC 2.7.1.24). Genes: coaE (ENE74_04475, A0A437JDQ4)
  3'-dephospho-CoA + ATP = ADP + CoA + H(+) [RHEA:18245]
